Organism: Digitaria exilis
Source: MapMan bin assignment (PLAZA 5.0)

Condensin I/II complex (4):
Dexi3A01G0019890, Dexi3B01G0020490, Dexi5A01G0035880, Dexi5B01G0035850

Condensin I complex (7):
Dexi2A01G0035770 Dexi2B01G0034500 Dexi4A01G0010480 Dexi4B01G0010790 Dexi5A01G0016730 Dexi5B01G0017040 Dexi6B01G0008950

Condensin II complex (6):
Dexi2A01G0028210, Dexi2B01G0026920, Dexi3A01G0031960, Dexi3B01G0033340, Dexi9A01G0016260, Dexi9B01G0012110

MapMan bin: Cell cycle organisation > mitosis and meiosis > chromatin condensation
Identifier: 13.3.1
Parent bin: Cell cycle organisation > mitosis and meiosis
Child terms with annotated genes: Cell cycle organisation > mitosis and meiosis > chromatin condensation > condensin I/II complex (4); Cell cycle organisation > mitosis and meiosis > chromatin condensation > condensin I complex (7); Cell cycle organisation > mitosis and meiosis > chromatin condensation > condensin II complex (6)
